Glycine, serine and threonine metabolism - Edwardsiella piscicida EIB202
KEGG pathway etr00260
Organism: Edwardsiella piscicida EIB202 (Prokaryotes > Bacteria > Enterobacteria > Edwardsiella)
The steps and any description are KEGG's general ones. This genome's genes are matched to them by orthology.
Class: Metabolism > Amino acid metabolism

Serine is derived from 3-phospho-D-glycerate, an intermediate of glycolysis, and glycine is derived from serine. Threonine is an essential amino acid, which animals cannot synthesize. In bacteria and plants, threonine is derived from aspartate.

## Threonine biosynthesis, aspartate => homoserine => threonine (module M00018, complete in this genome)
1. L-Aspartate => 4-Phospho-L-aspartate. ATP + L-Aspartate <=> ADP + 4-Phospho-L-aspartate (R00480, EC 2.7.2.4). Catalysed by aspartate kinase: lysC (ETAE_0201); bifunctional aspartokinase / homoserine dehydrogenase 1: thrA (ETAE_0565); bifunctional aspartokinase / homoserine dehydrogenase 2: ETAE_3429.
2. 4-Phospho-L-aspartate => L-Aspartate 4-semialdehyde. L-Aspartate 4-semialdehyde + Orthophosphate + NADP+ <=> 4-Phospho-L-aspartate + NADPH + H+ (R02291, EC 1.2.1.11). Catalysed by aspartate-semialdehyde dehydrogenase: ETAE_3344.
3. L-Aspartate 4-semialdehyde <=> L-Homoserine. L-Homoserine + NAD+ <=> L-Aspartate 4-semialdehyde + NADH + H+ (R01773, EC 1.1.1.3). Catalysed by bifunctional aspartokinase / homoserine dehydrogenase 1: thrA; bifunctional aspartokinase / homoserine dehydrogenase 2: ETAE_3429. Alternatively: L-Homoserine + NADP+ <=> L-Aspartate 4-semialdehyde + NADPH + H+ (R01775, EC 1.1.1.3). Catalysed by bifunctional aspartokinase / homoserine dehydrogenase 1: thrA; bifunctional aspartokinase / homoserine dehydrogenase 2: ETAE_3429.
4. L-Homoserine => O-Phospho-L-homoserine. ATP + L-Homoserine <=> ADP + O-Phospho-L-homoserine (R01771, EC 2.7.1.39). Catalysed by homoserine kinase: thrB (ETAE_0566).
5. O-Phospho-L-homoserine => L-Threonine. O-Phospho-L-homoserine + H2O <=> L-Threonine + Orthophosphate (R01466, EC 4.2.3.1). Catalysed by threonine synthase: thrC (ETAE_0567).

## Serine biosynthesis, glycerate-3P => serine (module M00020, complete in this genome)
1. 3-Phospho-D-glycerate <=> 3-Phosphonooxypyruvate. 3-Phospho-D-glycerate + NAD+ <=> 3-Phosphonooxypyruvate + NADH + H+ (R01513, EC 1.1.1.95). Catalysed by D-3-phosphoglycerate dehydrogenase / 2-oxoglutarate reductase: ETAE_2949.
2. 3-Phosphonooxypyruvate <=> O-Phospho-L-serine. O-Phospho-L-serine + 2-Oxoglutarate <=> 3-Phosphonooxypyruvate + L-Glutamate (R04173, EC 2.6.1.52). Catalysed by phosphoserine aminotransferase: serC (ETAE_2178).
3. O-Phospho-L-serine => L-Serine. O-Phospho-L-serine + H2O <=> L-Serine + Orthophosphate (R00582, EC 3.1.3.3). Catalysed by phosphoserine phosphatase: serB (ETAE_0539).

## Glycine cleavage system (module M00621, complete in this genome)
1. Glycine + Lipoylprotein <=> [Protein]-S8-aminomethyldihydrolipoyllysine + CO2 (R03425, EC 1.4.4.2). Catalysed by glycine cleavage system P protein (glycine dehydrogenase): gcvP (ETAE_2939).
2. [Protein]-S8-aminomethyldihydrolipoyllysine + Tetrahydrofolate <=> Dihydrolipoylprotein + 5,10-Methylenetetrahydrofolate + Ammonia (R04125, EC 2.1.2.10). Catalysed by glycine cleavage system T protein (aminomethyltransferase): gcvT (ETAE_2941).
3. Dihydrolipoylprotein => Lipoylprotein. Dihydrolipoylprotein + NAD+ <=> Lipoylprotein + NADH + H+ (R03815, EC 1.8.1.4). Catalysed by dihydrolipoyl dehydrogenase: lpdA (ETAE_0662), ETAE_3478.
4. From the substrate of step 2: Glycine + Tetrahydrofolate => Ammonia + 5,10-Methylenetetrahydrofolate. Glycine + Tetrahydrofolate + NAD+ <=> 5,10-Methylenetetrahydrofolate + Ammonia + CO2 + NADH + H+ (R01221, EC 1.4.1.27). Catalysed by glycine cleavage system P protein (glycine dehydrogenase): gcvP; dihydrolipoyl dehydrogenase: lpdA, ETAE_3478; glycine cleavage system T protein (aminomethyltransferase): gcvT; glycine cleavage system H protein: gcvH (ETAE_2940).

## Cysteine biosynthesis, homocysteine + serine => cysteine (module M00338, complete in this genome)
1. L-Serine + L-Homocysteine => L-Cystathionine. L-Serine + L-Homocysteine <=> L-Cystathionine + H2O (R01290, EC 4.2.1.22). Catalysed by cystathionine beta-synthase: uptG (ETAE_1928).
2. L-Cystathionine <=> L-Cysteine. L-Cystathionine + H2O <=> L-Cysteine + Ammonia + 2-Oxobutanoate (R01001, EC 4.4.1.1). Catalysed by cystathionine gamma-lyase: metB (ETAE_1929).

## Further reactions
  Glycine <=> L-Serine. 5,10-Methylenetetrahydrofolate + Glycine + H2O <=> Tetrahydrofolate + L-Serine (R00945, EC 2.1.2.1). Catalysed by glycine hydroxymethyltransferase: ETAE_2821.
  L-Serine => Pyruvate. L-Serine <=> Pyruvate + Ammonia (R00220, EC 4.3.1.17, 4.3.1.19). Catalysed by L-serine dehydratase: sdaA (ETAE_1842), sdaB (ETAE_2264); threonine dehydratase: ilvA (ETAE_0092), tdcB (ETAE_0894).
  L-Threonine <=> Glycine. L-Threonine <=> Glycine + Acetaldehyde (R00751, EC 4.1.2.48). Catalysed by threonine aldolase: ltaA (ETAE_2221).
  Glycine <=> L-2-Amino-3-oxobutanoic acid. Acetyl-CoA + Glycine <=> CoA + L-2-Amino-3-oxobutanoic acid (R00371, EC 2.3.1.29). Catalysed by glycine C-acetyltransferase: kbl (ETAE_0084).
  Glycine <=> L-Allothreonine. L-Allothreonine <=> Glycine + Acetaldehyde (R06171, EC 4.1.2.48). Catalysed by threonine aldolase: ltaA.
  L-Allothreonine => L-2-Amino-3-oxobutanoic acid. L-Allothreonine + NADP+ <=> L-2-Amino-3-oxobutanoic acid + NADPH + H+ (R10851, EC 1.1.1.381). Catalysed by 3-hydroxy acid dehydrogenase / malonic semialdehyde reductase: ETAE_1724.
  L-Threonine => 2-Oxobutanoate. L-Threonine <=> 2-Oxobutanoate + Ammonia (R00996, EC 4.3.1.19). Catalysed by threonine dehydratase: ilvA, tdcB.
  L-Threonine => L-2-Amino-3-oxobutanoic acid. L-Threonine + NAD+ <=> L-2-Amino-3-oxobutanoic acid + NADH + H+ (R01465, EC 1.1.1.103). Catalysed by threonine 3-dehydrogenase: tdh (ETAE_0085).
  L-Serine <=> D-Serine (R00589, EC 5.1.1.10). Catalysed by amino-acid racemase: ETAE_1150.
  D-Serine <=> Pyruvate. D-Serine <=> Pyruvate + Ammonia (R00221, EC 4.3.1.18). Catalysed by D-serine dehydratase: dsdA (ETAE_0848).
  L-Serine => L-Cysteine. L-Serine + Hydrogen sulfide <=> L-Cysteine + H2O (R00891, EC 4.2.1.22). Catalysed by cystathionine beta-synthase: uptG.
  L-Serine => Phosphatidylserine. CDP-diacylglycerol + L-Serine <=> CMP + Phosphatidylserine (R01800, EC 2.7.8.8). Catalysed by CDP-diacylglycerol---serine O-phosphatidyltransferase: pssA (ETAE_0556).
  L-Serine => L-Tryptophan. L-Serine + Indoleglycerol phosphate <=> L-Tryptophan + D-Glyceraldehyde 3-phosphate + H2O (R02722, EC 4.2.1.20). Catalysed by tryptophan synthase alpha chain: trpA (ETAE_1530); tryptophan synthase beta chain: trpB (ETAE_1531).
  D-Glycerate <=> Hydroxypyruvate. D-Glycerate + NAD+ <=> Hydroxypyruvate + NADH + H+ (R01388, EC 1.1.1.81). Catalysed by glyoxylate/hydroxypyruvate reductase: ETAE_1416.
  D-Glycerate <=> Hydroxypyruvate. D-Glycerate + NADP+ <=> Hydroxypyruvate + NADPH + H+ (R01392, EC 1.1.1.79, 1.1.1.81). Catalysed by glyoxylate/hydroxypyruvate reductase: ETAE_1416.
  D-Glycerate => 2-Phospho-D-glycerate. D-Glycerate + ATP <=> 2-Phospho-D-glycerate + ADP (R08572, EC 2.7.1.165). Catalysed by glycerate 2-kinase: glxK (ETAE_3323).
  2-Phospho-D-glycerate <=> 3-Phospho-D-glycerate (R01518, EC 5.4.2.11, 5.4.2.12). Catalysed by 2,3-bisphosphoglycerate-dependent phosphoglycerate mutase: gpmA (ETAE_2569); 2,3-bisphosphoglycerate-independent phosphoglycerate mutase: ETAE_3461; 2,3-bisphosphoglycerate-dependent phosphoglycerate mutase: gpmB (ETAE_0545).

## Compounds on the reference map, across all species
CO2; Ammonia; Pyruvate; Glycine; Glyoxylate; L-Aspartate; L-Serine; L-Tryptophan; L-Cysteine; Tetrahydrofolate; 2-Oxobutanoate; Choline; 5,10-Methylenetetrahydrofolate; Hydroxypyruvate; L-Threonine; 3-Phospho-D-glycerate; Sarcosine; D-Glycerate; L-Homoserine; Creatine; 5-Aminolevulinate; L-Aspartate 4-semialdehyde; Methylglyoxal; Betaine aldehyde; Guanidinoacetate; 2-Phospho-D-glycerate; Betaine; D-Serine; 1,3-Diaminopropane; O-Phospho-L-serine; N,N-Dimethylglycine; O-Phospho-L-homoserine; [Protein]-S8-aminomethyldihydrolipoyllysine; Aminoacetone; Lipoylprotein; L-Cystathionine; Phosphatidylserine; Dihydrolipoylprotein; 4-Phospho-L-aspartate; (R)-1-Aminopropan-2-ol; 3-Phosphonooxypyruvate; L-2,4-Diaminobutanoate; L-2-Amino-3-oxobutanoic acid; L-Allothreonine; Ectoine; N(gamma)-Acetyldiaminobutyrate; 5-Hydroxyectoine; N(alpha)-Acetyl-L-2,4-diaminobutyrate

## Modules complete in this genome
  Serine biosynthesis, glycerate-3P => serine (M00020)
  Cysteine biosynthesis, homocysteine + serine => cysteine (M00338)
  Threonine biosynthesis, aspartate => homoserine => threonine (M00018)
  Glycine cleavage system (M00621)

## Related pathways
  Glycolysis / Gluconeogenesis; Citrate cycle (TCA cycle); Purine metabolism; Alanine, aspartate and glutamate metabolism; Cysteine and methionine metabolism; Valine, leucine and isoleucine biosynthesis; Lysine biosynthesis; Arginine and proline metabolism; Cyanoamino acid metabolism; D-Amino acid metabolism; Glycerophospholipid metabolism; Sphingolipid metabolism; Pyruvate metabolism; Glyoxylate and dicarboxylate metabolism; Propanoate metabolism; Methane metabolism; Porphyrin metabolism; Sulfur metabolism
